Organism: Rattus norvegicus

Inferred computationally, by protein orthology, from the curated human pathway; names of forms and residue numbers follow that pathway's proteins.

Steps (the source gives no order):

Step 1: ILK interacts with beta-1 integrin
Inputs: ITGB1 [plasma membrane] + ILK [cytosol]
Outputs: ILK:Integrin beta-1 [plasma membrane]
Where:
  ILK:Integrin beta-1 = complex of ITGB1, ILK
PMID: 8538749

Step 2: PARVA associates with Paxillin
Inputs: PARVA [cytosol] + PXN [plasma membrane]
Outputs: PARVA:Paxillin [plasma membrane]
Where:
  PARVA:Paxillin = complex of PARVA, PXN
PMID: 18508764, 18940607

Members (4): Ilk, Itgb1, Parva, Pxn

Pathway: Localization of the PINCH-ILK-PARVIN complex to focal adhesions
Reactome R-RNO-446343

Parent pathway: Cell-extracellular matrix interactions

PMID: 12432066, 15246679